DNA replication in Mycolicibacterium rhodesiae

Class: Genetic information processing. Proteins placed by automatic annotation (unreviewed entries).

Member: ribonucleoside-diphosphate reductase (EC 1.17.4.1). Genes: BST42_00845 (A0A1X0J4I9), BST42_00770 (A0A1X0J5I8)
  a 2'-deoxyribonucleoside 5'-diphosphate + [thioredoxin]-disulfide + H2O = a ribonucleoside 5'-diphosphate + [thioredoxin]-dithiol [RHEA:23252]
